# RNA processing > pre-mRNA splicing > intron-lariat-RNA degrading

Organism: Beta vulgaris
Source: MapMan bin assignment (PLAZA 5.0)

RNA processing > pre-mRNA splicing > intron-lariat-RNA degrading > intron-lariat-RNA degrading enzyme (DBR1) (1):
EL10Ac1g02297

Identifier: 16.2.8
Parent bin: RNA processing > pre-mRNA splicing
Child terms with annotated genes: RNA processing > pre-mRNA splicing > intron-lariat-RNA degrading > intron-lariat-RNA degrading enzyme (DBR1) (1)
